One subsystem of ecModel (Yeast-Species-GEMs, ec_Lachancea_thermotolerans_GEM), a genome-scale metabolic model of Lachancea thermotolerans: 8 reactions and 3 genes.

reaction | equation | compartment | EC | gene rule | PMID
phosphofructokinase (arm) | ATP + D-fructose 6-phosphate → pmet_r_0886 | cytoplasm | - | C5DCN7_LACTC or C5DBW5_LACTC | -
phosphofructokinase (No1) | pmet_r_0886 + 7.7809e-07 prot_C5DCN7 → ADP + D-fructose 1,6-bisphosphate + H+ | cytoplasm | - | C5DCN7_LACTC | -
phosphofructokinase (No2) | pmet_r_0886 + 7.7809e-07 prot_C5DBW5 → ADP + D-fructose 1,6-bisphosphate + H+ | cytoplasm | - | C5DBW5_LACTC | -
phosphofructokinase (s7p) (arm) | ATP + sedoheptulose 7-phosphate → pmet_r_0887 | cytoplasm | - | C5DCN7_LACTC or C5DBW5_LACTC | -
phosphofructokinase (s7p) (No1) | 7.7809e-07 prot_C5DCN7 + pmet_r_0887 → ADP + H+ + sedoheptulose 1,7-bisphosphate | cytoplasm | - | C5DCN7_LACTC | -
phosphofructokinase (s7p) (No2) | 7.7809e-07 prot_C5DBW5 + pmet_r_0887 → ADP + H+ + sedoheptulose 1,7-bisphosphate | cytoplasm | - | C5DBW5_LACTC | -
enolase | 2-phospho-D-glyceric acid → H2O + phosphoenolpyruvate | cytoplasm | 4.2.1.11 | C5DD60_LACTC | -
enolase (reversible) | H2O + phosphoenolpyruvate → 2-phospho-D-glyceric acid | cytoplasm | 4.2.1.11 | C5DD60_LACTC | -

Genes: C5DD60_LACTC, C5DCN7_LACTC, C5DBW5_LACTC

Subsystem: RNA degradation